FAD biosynthesis in Flagellimonas oceani

Class: Cofactor biosynthesis. Proteins placed by automatic annotation (unreviewed entries).

Sub-pathway: FAD from FMN
Step 1 of 1: FAD synthase (EC 2.7.7.2); riboflavin kinase (EC 2.7.1.26). Genes: GVT53_19075 (A0A6G7J7A2)
  FMN + ATP + H(+) = FAD + diphosphate [RHEA:17237]
  riboflavin + ATP = FMN + ADP + H(+) [RHEA:14357]
